EMBL GEMs Janibacter anophelis NBRC 107843: Transport, Outer Membrane
Organism: Janibacter anophelis NBRC 107843
6 reactions.
The model file names no subsystems; reactions are grouped by the subsystem or pathway that their identifiers have in BiGG, VMH, KEGG or MetaCyc, so a group may be only a fragment of its pathway.

- Arsenate [extracellular space] ⇌ Arsenate [periplasm]. Arsenate transporter (extracellular to periplasm), no gene assigned.
- Catechol [extracellular space] ⇌ Catechol [periplasm]. Catechol transport via diffusion  extracellular to periplasm, no gene assigned.
- 4-Hydroxyphenylacetate [extracellular space] ⇌ 4-Hydroxyphenylacetate [periplasm]. 4-hydroxyphenylacetate transport via diffusion (extracellular to periplasm), no gene assigned.
- Octadecenoate (n-C18:1) [extracellular space] → Octadecenoate (n-C18:1) [periplasm]. Octadecenoate (n-C18:1) transport via facilitated irreversible diffusion (extracellular to periplasm), no gene assigned.
- Protoheme [periplasm] → Protoheme [extracellular space]. Protoheme transport irreversible out via diffusion (periplasm to extracellular), no gene assigned.
- H+ [periplasm] + Salmochelin-S4-Fe-III [extracellular space] → H+ [cytosol] + Salmochelin-S4-Fe-III [periplasm]. Salmochelin S4 Fe III transport via ton system extracellular, no gene assigned.